One subsystem of EMBL GEMs Porphyromonas crevioricanis ATCC 55563, a genome-scale metabolic model of Porphyromonas crevioricanis ATCC 55563: 45 reactions and 34 genes.
The model file names no subsystems; reactions are grouped by the subsystem or pathway that their identifiers have in BiGG, VMH, KEGG or MetaCyc, so a group may be only a fragment of its pathway.

1. Arabinose-5-phosphate isomerase, EC 5.3.1.13
   D-Ribulose 5-phosphate <-> D-Arabinose 5-phosphate  (cytosol)
   Genes: WP_042120680.1

2. Acetyl-CoA:acetoacetyl-CoA transferase, EC 2.8.3.8
   Acetoacetate + Acetyl-CoA -> Acetoacetyl-CoA + Acetate  (cytosol)
   Genes: WP_023936758.1 and WP_023938437.1

3. Alcohol dehydrogenase (glycerol), EC 1.1.1.72
   D-Glyceraldehyde + H+ + NADH <-> Glycerol + NAD+  (cytosol)
   Genes: WP_023937615.1

4. Alcohol dehydrogenase (butanol), EC 1.1.1, 1.1.1.-
   NAD+ + Butanol <-> Butanal + H+ + NADH  (cytosol)
   Genes: WP_023936513.1

5. Butyraldehyde:ferredoxin oxidoreductase
   Butanal + H2O + Ferredoxin (oxidized form 4:2) <-> Butyrate (n-C4:0) + 3 H+ + Ferredoxin (reduced form 4:2)  (cytosol)

6. Acetyl-CoA:butyrate-CoA transferase, EC 2.8.3.8
   Acetyl-CoA + Butyrate (n-C4:0) -> Acetate + Butanoyl-CoA  (cytosol)
   Genes: WP_023936758.1 and WP_023938437.1

7. Pyruvate synthase
   2-Oxobutanoate + CoA + Ferredoxin (oxidized form 4:2) <-> CO2 + H+ + Propanoyl-CoA + Ferredoxin (reduced form 4:2)  (cytosol)
   Genes: WP_023938636.1 and WP_023938640.1 and WP_023938641.1 and WP_023939507.1

8. 4-methyl-2-oxopentaoate dehydrogenase (ferredoxin)
   4-Methyl-2-oxopentanoate + CoA + Ferredoxin (oxidized form 4:2) <-> CO2 + H+ + Isovaleryl-CoA + Ferredoxin (reduced form 4:2)  (cytosol)
   Genes: WP_023938636.1 and WP_023938640.1 and WP_023938641.1 and WP_023939507.1

9. 3-methyl-2-oxobutanoate dehydrogenase (ferredoxin)
   3-Methyl-2-oxobutanoate + CoA + Ferredoxin (oxidized form 4:2) <-> CO2 + H+ + Isobutyryl-CoA + Ferredoxin (reduced form 4:2)  (cytosol)
   Genes: WP_023938636.1 and WP_023938640.1 and WP_023938641.1 and WP_023939507.1

10. 3-methyl-2-oxopentanoate dehydrogenase (ferredoxin)
   (S)-3-Methyl-2-oxopentanoate + CoA + Ferredoxin (oxidized form 4:2) <-> CO2 + H+ + 2-Methylbutanoyl-CoA + Ferredoxin (reduced form 4:2)  (cytosol)
   Genes: WP_023938636.1 and WP_023938640.1 and WP_023938641.1 and WP_023939507.1

11. 3-oxoacid CoA-transferase (Succinyl-CoA: 3-methylbutanoate)
   Succinyl-CoA + 3-Methylbutanoic acid <-> Succinate + Isovaleryl-CoA  (cytosol)
   Genes: WP_023937272.1

12. Propanoyl-CoA: succinate CoA-transferase, EC 2.8.3.1
   Propanoyl-CoA + Succinate -> Propionate (n-C3:0) + Succinyl-CoA  (cytosol)
   Genes: WP_023936074.1

13. Propionate kinase, EC 2.7.2.15
   ADP + Propanoyl phosphate <-> ATP + Propionate (n-C3:0)  (cytosol)
   Genes: WP_023937456.1

14. Methylmalonyl-CoA mutase
   Succinyl-CoA -> (S)-Methylmalonyl-CoA  (cytosol)
   Genes: WP_023938625.1

15. Methylmalonyl-CoA decarboxylase, EC 4.1.1.9
   H+ + (S)-Methylmalonyl-CoA -> CO2 + Propanoyl-CoA  (cytosol)

16. Phosphate acetyltransferase, EC 2.3.1.8
   Phosphate + Propanoyl-CoA -> CoA + Propanoyl phosphate  (cytosol)
   Genes: WP_023937457.1

17. Methylmalonyl-CoA epimerase, EC 5.1.99.1
   (R)-Methylmalonyl-CoA <-> (S)-Methylmalonyl-CoA  (cytosol)
   Genes: WP_023938482.1

18. Methylmalonyl-CoA mutase, EC 5.4.99.2
   Succinyl-CoA -> (R)-Methylmalonyl-CoA  (cytosol)
   Genes: WP_023938625.1

19. L-fucose isomerase, EC 5.3.1.3
   D Arabinose <-> D-Ribulose  (cytosol)
   Genes: WP_023938583.1

20. 3,5-cyclic-nucleotide phosphodiesterase
   H2O + Cyclic diguanosine monophosphate -> H+ + 5-Phosphoguanylyl(3->5)guanosine  (cytosol)
   Genes: WP_023936800.1 or WP_023941438.1

21. D(-)-tartrate dehydratase, EC 4.2.1.81
   D-tartrate -> H2O + Oxaloacetate  (cytosol)
   Genes: WP_042120077.1

22. Glycerol-3-phosphate dehydrogenase (NADP), EC 1.1.1.94
   Glycerol 3-phosphate + NADP+ <-> Dihydroxyacetone phosphate + H+ + NADPH  (cytosol)
   Genes: WP_023938873.1

23. Alkaline phosphatase, EC 3.1.3.2
   Dihydroxyacetone phosphate + H2O -> Dihydroxyacetone + Phosphate  (cytosol)
   Genes: WP_023937806.1

24. Tagatose-bisphosphate aldolase, EC 4.1.2.40
   D-Tagatose 1,6-biphosphate <-> Dihydroxyacetone phosphate + Glyceraldehyde 3-phosphate  (cytosol)

25. Glycerol-3-phosphatase, EC 3.1.3.21
   Glycerol 3-phosphate + H2O -> Glycerol + Phosphate  (cytosol)
   Genes: WP_023936140.1

26. Galactokinase, EC 2.7.1.6
   ATP + D-Galactose <-> ADP + Alpha-D-Galactose 1-phosphate + H+  (cytosol)

27. Galactitol-1-phosphate dehydrogenase, EC 1.1.1.251, 1.1.1.
   Galactitol 1-phosphate + NAD+ <-> H+ + NADH + D-Tagatose 6-phosphate  (cytosol)

28. Phosphofructokinase, EC 2.7.1.56
   ATP + D-Tagatose 6-phosphate -> ADP + H+ + D-Tagatose 1,6-biphosphate  (cytosol)
   Genes: WP_023937134.1

29. 3-hydroxyadipyl-CoA dehydrogenase (NAD+), EC 1.1.1.35
   (3S)-3-Hydroxyadipyl-CoA + NAD+ <-> H+ + NADH + 3-Oxoadipyl-CoA  (cytosol)

30. Hydroxypyruvate reductase (NADH), EC 1.1.1.81
   H+ + Hydroxypyruvate + NADH -> (R)-Glycerate + NAD+  (cytosol)
   Genes: WP_023938018.1 or WP_023940233.1

31. Acetyl-CoA:hexanoate-CoA transferase, EC 2.8.3.8
   Acetyl-CoA + Hexanoate (n-C6:0) -> Acetate + Hexanoyl-CoA (n-C6:0CoA)  (cytosol)
   Genes: WP_023936758.1 and WP_023938437.1

32. Ketoinositol reductase
   Myo-Inositol + NADP+ <-> H+ + NADPH + 2-Inosose  (cytosol)

33. Lactaldehyde dehydrogenase, EC 1.2.1.22
   H2O + L-Lactaldehyde + NAD+ -> 2 H+ + L-Lactate + NADH  (cytosol)
   Genes: WP_023936513.1

34. Lacaldehyde reductase (S-propane-1,2-diol forming), EC 1.1.1.77
   H+ + L-Lactaldehyde + NADH <-> (S)-Propane-1,2-diol + NAD+  (cytosol)
   Genes: WP_023936509.1

35. Phosphomannomutase, EC 5.4.2.8
   D-Mannose 1-phosphate <-> D-Mannose 6-phosphate  (cytosol)
   Genes: WP_023938288.1 or WP_042120494.1

36. Mannose-6-phosphate isomerase, EC 5.3.1.8
   D-Mannose 6-phosphate <-> D-Fructose 6-phosphate  (cytosol)
   Genes: WP_023935903.1

37. D-fructose 6-phosphate phosphatase
   D-Fructose 6-phosphate + H2O -> D-Fructose + Phosphate  (cytosol)
   Genes: WP_023936140.1

38. Xylose isomerase, EC 5.3.1.5
   D-Glucose <-> D-Fructose  (cytosol)

39. Mannose 6-phosphate phosphatase
   H2O + D-Mannose 6-phosphate -> D-Mannose + Phosphate  (cytosol)
   Genes: WP_023936140.1

40. Hexokinase (D-mannose:ATP), EC 2.7.1.7
   ATP + D-Mannose -> ADP + H+ + D-Mannose 6-phosphate  (cytosol)

41. Phosphopentomutase 2 (deoxyribose), EC 5.4.2.7
   2-Deoxy-D-ribose 1-phosphate <-> 2-Deoxy-D-ribose 5-phosphate  (cytosol)

42. Deoxyribose-phosphate aldolase, EC 4.1.2.4
   2-Deoxy-D-ribose 5-phosphate -> Acetaldehyde + Glyceraldehyde 3-phosphate  (cytosol)
   Genes: WP_023938720.1

43. UDPglucose 4-epimerase, EC 5.1.3.2
   UDPglucose <-> UDPgalactose  (cytosol)
   Genes: WP_023935856.1 or WP_023935858.1 or WP_023936802.1 or WP_023937783.1

44. Ribose 5-phosphate phosphatase
   H2O + Alpha-D-Ribose 5-phosphate -> Phosphate + D-Ribose  (cytosol)
   Genes: WP_023936140.1

45. Ribokinase, EC 2.7.1.15
   ATP + D-Ribose -> ADP + H+ + Alpha-D-Ribose 5-phosphate  (cytosol)

Genes: WP_042120680.1, WP_023936758.1, WP_023938437.1, WP_023937615.1, WP_023936513.1, WP_023937806.1, WP_023938583.1, WP_023936800.1, WP_023941438.1, WP_023938720.1, WP_042120077.1, WP_023936140.1, WP_023938873.1, WP_023938018.1, WP_023940233.1, WP_023936509.1, WP_023935903.1, WP_023938482.1, WP_023938625.1, WP_023937272.1, WP_023937134.1, WP_023938288.1, WP_042120494.1, WP_023938636.1, WP_023938640.1, WP_023938641.1, WP_023939507.1, WP_023937456.1, WP_023936074.1, WP_023937457.1, WP_023935856.1, WP_023935858.1, WP_023936802.1, WP_023937783.1

Subsystem: Alternate Carbon Metabolism